A KEGG organism pathway
Organism: Mustela nigripes (black-footed ferret) (Eukaryotes > Animals > Mammals > Carnivora)
Projected from a reference pathway through KEGG orthologs, so not all of it need apply to this organism.

Interactions and regulation (reference wiring, genes placed by orthology)
* HRAS/132027717 [HRAS] activates BRAF/RAF1/ARAF.
* BRAF/RAF1/ARAF activates MAP2K1/MAP2K2 by phosphorylation.
* MAP2K1/MAP2K2 activates MAPK1/MAPK3/132008541 [ERK] by phosphorylation.
* MAPK1/MAPK3/132008541 [ERK] activates RPS6KA5 by phosphorylation.
* FGFR3 acts indirectly on HRAS group (HRAS, KRAS, NRAS, 132027717 [HRAS], 132002077 [NRAS]).
* HRAS group activates BRAF/RAF1/ARAF.
* RASSF1 has lost its interaction with HRAS group.
* DAPK2/DAPK3/DAPK1 has lost its interaction with MAPK1/MAPK3/132008541 [ERK].
* MDM2 inhibits TP53.
* CDKN1A has lost its interaction with the complex of CDK4 + CCND1.
* The complex of CDK4 + CCND1 phosphorylates RB1.
* E2F1/E2F2/E2F3 dissociates from RB1.
* EGF activates ERBB2 and EGFR.

Genes
* MMP1 (132029154): interstitial collagenase [K01388; EC 3.4.24.7]
* 132029164: interstitial collagenase-like [K01388; EC 3.4.24.7]
* MMP2 (132004844): 72 kDa type IV collagenase [K01398; EC 3.4.24.24]
* MMP9 (132021985): matrix metalloproteinase-9 isoform X1 [K01403; EC 3.4.24.35]
* CDK4 (132019857): cyclin-dependent kinase 4 isoform X1 [K02089; EC 2.7.11.22]
* HRAS (132016391): GTPase HRas isoform X1 [K02833]
* 132027717: LOW QUALITY PROTEIN: ras protein let-60-like [K02833]
* EGF (132002212): pro-epidermal growth factor [K04357]
* EGFR (132016105): epidermal growth factor receptor [K04361; EC 2.7.10.1]
* BRAF (132015636): serine/threonine-protein kinase B-raf [K04365; EC 2.7.11.1]
* RAF1 (132011570): RAF proto-oncogene serine/threonine-protein kinase isoform X1 [K04366; EC 2.7.11.1]
* MAP2K1 (131999543): dual specificity mitogen-activated protein kinase kinase 1 [K04368; EC 2.7.12.2]
* MAP2K2 (132010799): dual specificity mitogen-activated protein kinase kinase 2 isoform X1 [K04369; EC 2.7.12.2]
* 132008541: mitogen-activated protein kinase 1-like [K04371; EC 2.7.11.24]
* MAPK1 (132023779): mitogen-activated protein kinase 1 [K04371; EC 2.7.11.24]
* MAPK3 (132026755): mitogen-activated protein kinase 3 [K04371; EC 2.7.11.24]
* MYC (132014301): myc proto-oncogene protein isoform X1 [K04377]
* RPS6KA5 (132000094): ribosomal protein S6 kinase alpha-5 isoform X1 [K04445; EC 2.7.11.1]
* TP53 (132003790): cellular tumor antigen p53 isoform X1 [K04451]
* CCND1 (132017399): G1/S-specific cyclin-D1 isoform X1 [K04503]
* ERBB2 (132003912): receptor tyrosine-protein kinase erbB-2 [K05083; EC 2.7.10.1]
* FGFR3 (132003670): fibroblast growth factor receptor 3 isoform X1 [K05094; EC 2.7.10.1]
* VEGFA (132018637): vascular endothelial growth factor A, long form [K05448]
* 132005529: cadherin-1-like isoform X1 [K05689]
* CDH1 (132005731): cadherin-1 [K05689]
* SRC (132021907): proto-oncogene tyrosine-protein kinase Src isoform X1 [K05704; EC 2.7.10.2]
* RB1 (132002924): retinoblastoma-associated protein [K06618]
* E2F3 (132017636): transcription factor E2F3 isoform X1 [K06620]
* CDKN1A (132018107): cyclin-dependent kinase inhibitor 1 [K06625]
* MDM2 (132019435): E3 ubiquitin-protein ligase Mdm2 isoform X1 [K06643; EC 2.3.2.27]
* KRAS (132019561): GTPase KRas isoform X1 [K07827]
* NRAS (132001334): GTPase NRas [K07828]
* 132002077: LOW QUALITY PROTEIN: GTPase NRas-like [K07828]
* HBEGF (132028585): proheparin-binding EGF-like growth factor [K08523]
* DAPK2 (131999510): death-associated protein kinase 2 isoform X1 [K08803; EC 2.7.11.1]
* DAPK3 (132010794): death-associated protein kinase 3 [K08803; EC 2.7.11.1]
* DAPK1 (132024757): death-associated protein kinase 1 isoform X1 [K08803; EC 2.7.11.1]
* ARAF (132007524): serine/threonine-protein kinase A-Raf isoform X1 [K08845; EC 2.7.11.1]
* E2F2 (132001761): transcription factor E2F2 [K09389]
* RASSF1 (132011356): Ras association domain-containing protein 1 [K09850]
* CXCL8 (132007064): interleukin-8 [K10030]
* THBS1 (131999619): thrombospondin-1 [K16857]
* E2F1 (132021842): transcription factor E2F1 [K17454]
* UPK3A (132020431): uroplakin-3a [K19520]

The pathway described above: Bladder cancer - Mustela nigripes (black-footed ferret)
KEGG pathway mnp05219
Class: Human Diseases > Cancer: specific types

The urothelium covers the luminal surface of almost the entire urinary tract, extending from the renal pelvis, through the ureter and bladder, to the proximal urethra. The majority of urothelial carcinoma are bladder carcinomas, and urothelial carcinomas of the renal pelvis and ureter account for only approximately 7% of the total. Urothelial tumours arise and evolve through divergent phenotypic pathways. Some tumours progress from urothelial hyperplasia to low-grade non-invasive superficial papillary tumours. More aggressive variants arise either from flat, high-grade carcinoma in situ (CIS) and progress to invasive tumours, or they arise de novo as invasive tumours. Low-grade papillary tumors frequently show a constitutive activation of the receptor tyrosine kinase-Ras pathway, exhibiting activating mutations in the HRAS and fibroblast growth factor receptor 3 (FGFR3) genes. In contrast, CIS and invasive tumors frequently show alterations in the TP53 and RB genes and pathways. Invasion and metastases are promoted by several factors that alter the tumour microenvironment, including the aberrant expression of E-cadherins (E-cad), matrix metalloproteinases (MMPs), angiogenic factors such as vascular endothelial growth factor (VEGF).
